Propanoate degradation in Actinophytocola algeriensis

Class: Organic acid metabolism. Proteins placed by automatic annotation (unreviewed entries).

Member: aconitate hydratase (EC 4.2.1.3). Genes: FHR82_008688 (A0A7W7VJ98)
  citrate = D-threo-isocitrate [RHEA:10336]
Member: 3-isopropylmalate dehydratase (EC 4.2.1.33). Genes: leuC (FHR82_004517, A0A7W7Q748)
  (2R,3S)-3-isopropylmalate = (2S)-2-isopropylmalate [RHEA:32287]
